EMBL GEMs Corynebacterium crudilactis JZ16: Inorganic Ion Transport and Metabolism
Organism: Corynebacterium crudilactis JZ16
33 reactions and 15 genes.
The model file names no subsystems; reactions are grouped by the subsystem or pathway that their identifiers have in BiGG, VMH, KEGG or MetaCyc, so a group may be only a fragment of its pathway.

1. Arsenate reductase (ASR), EC 1.20.4.1
   Arsenate + 2 Reduced glutathione -> Arsenite + Oxidized glutathione + H2O  (cytosol)
   Genes: WP_066565179.1

2. Calcium (Ca+2) transport out via proton antiport (periplasm) (CA2t3pp)
   Calcium [cytosol] + H+ [periplasm] -> H+ [cytosol] + Calcium [periplasm]
   Genes: WP_066565170.1

3. Calcium / sodium antiporter (1:1) (CAt6pp)
   Calcium [cytosol] + Sodium [periplasm] <-> Sodium [cytosol] + Calcium [periplasm]

4. Enterochelin Esterase (ENTERES), EC 3.1.1
   Enterochelin + 3 H2O -> 3 2,3-dihydroxybenzoylserine + 3 H+  (cytosol)
   Genes: WP_074025635.1

5. FMNH2-dependent monooxygenase (methanesulfonate) (FDMO2), EC 1.14.14.5
   Reduced FMN + Methanesulfonate + O2 -> Formaldehyde + FMN + H+ + H2O + Sulfite  (cytosol)
   Genes: WP_066564889.1

6. FMNH2-dependent monooxygenase (butanesulfonate) (FDMO4), EC 1.14.14.5
   Butanesulfonate + Reduced FMN + O2 -> Butanal + FMN + H+ + H2O + Sulfite  (cytosol)
   Genes: WP_066564889.1

7. Iron (II) transport via ABC system (periplasm) (FE2abcpp)
   ATP [cytosol] + H2O [cytosol] + Fe2+ [periplasm] -> ADP [cytosol] + Fe2+ [cytosol] + H+ [cytosol] + Phosphate [cytosol]
   Genes: WP_066565768.1 or WP_066567266.1

8. Iron (+2) transport in via permease (no H+) (FE2tpp)
   Fe2+ [periplasm] -> Fe2+ [cytosol]
   Genes: WP_066565565.1

9. Enterochelin transport (secretion periplasm) (FEENTERtex)
   Enterochelin [periplasm] + H+ [periplasm] -> H+ [cytosol] + Enterochelin [extracellular space]
   Genes: WP_066567840.1

10. Ferroxidase (FEROpp), EC 1.16.3.1
   4 Fe2+ + 4 H+ + O2 -> 4 Fe3+ + 2 H2O  (periplasm)
   Genes: WP_066569536.1

11. Mercury (Hg+2) ABC transporter (periplasm) (HG2abcpp)
   ATP [cytosol] + H2O [cytosol] + Hg2+ [cytosol] -> ADP [cytosol] + H+ [cytosol] + Phosphate [cytosol] + Hg2+ [periplasm]
   Genes: WP_066565249.1

12. Magnesium (Mg+2) ABC transporter (ubtake, periplasm) (MG2uabcpp), EC 3.6.3.2
   ATP [cytosol] + H2O [cytosol] + Magnesium [periplasm] -> ADP [cytosol] + H+ [cytosol] + Magnesium [cytosol] + Phosphate [cytosol]
   Genes: WP_066563709.1

13. Manganese transport in via permease (no H+) (MN2tpp)
   Mn2+ [periplasm] -> Mn2+ [cytosol]
   Genes: WP_066565565.1

14. Sodium transport out via proton antiport (cytoplasm to periplasm) (NAt3pp)
   Sodium [cytosol] + H+ [periplasm] -> H+ [cytosol] + Sodium [periplasm]
   Genes: WP_066565170.1 or WP_066565566.1

15. Ammonia reversible transport (periplasm) (NH4tpp)
   Ammonium [periplasm] <-> Ammonium [cytosol]
   Genes: none (spontaneous)

16. Nickle (Ni+2) ABC transporter (periplasm) (NI2abcpp), EC 3.6.3.24
   ATP [cytosol] + H2O [cytosol] + Nickel [cytosol] -> ADP [cytosol] + H+ [cytosol] + Phosphate [cytosol] + Nickel [periplasm]
   Genes: WP_066565249.1

17. O2 transport via diffusion (periplasm) (O2tpp)
   O2 [periplasm] <-> O2 [cytosol]
   Genes: none (spontaneous)

18. Phosphate reversible transport via symport (periplasm) (PIt2rpp)
   H+ [periplasm] + Phosphate [periplasm] <-> H+ [cytosol] + Phosphate [cytosol]

19. Salmochelin S4 Fe III transport via ABC system periplasm (SALCHS4FEabcpp)
   ATP [cytosol] + H2O [cytosol] + Salmochelin-S4-Fe-III [periplasm] -> ADP [cytosol] + H+ [cytosol] + Phosphate [cytosol] + Salmochelin-S4-Fe-III [cytosol]

20. Salmochelin S4 Fe III reduction Fe III unloading (SALCHS4FER1)
   FADH2 + 2 Salmochelin-S4-Fe-III -> FAD + 2 Fe2+ + 2 H+ + 2 Salmochelin-S4  (cytosol)

21. Salmochelin S4 transport secretion periplasm (SALCHS4tex)
   H+ [periplasm] + Salmochelin-S4 [periplasm] -> H+ [cytosol] + Salmochelin-S4 [extracellular space]

22. Cadmium (Cd+2) ABC transporter (periplasm) (CD2abcpp), EC 3.6.3.46
   ATP [cytosol] + Cadmium [cytosol] + H2O [cytosol] -> ADP [cytosol] + H+ [cytosol] + Phosphate [cytosol] + Cadmium [periplasm]
   Genes: WP_066565249.1

23. Cadmium (+2) transport in via permease (no H+) (CD2tpp)
   Cadmium [periplasm] -> Cadmium [cytosol]
   Genes: WP_066565565.1

24. Cobalt (Co+2) ABC transporter (periplasm) (COBALT2abcpp)
   ATP [cytosol] + Co2+ [cytosol] + H2O [cytosol] -> ADP [cytosol] + H+ [cytosol] + Phosphate [cytosol] + Co2+ [periplasm]
   Genes: WP_066565249.1

25. Cobalt transport in via permease (no H+) (COBALT2tpp)
   Co2+ [periplasm] -> Co2+ [cytosol]
   Genes: WP_066565565.1

26. Copper (Cu+2) ABC transporter (periplasm) (CU2abcpp), EC 3.6.3.4
   ATP [cytosol] + Cu2+ [cytosol] + H2O [cytosol] -> ADP [cytosol] + H+ [cytosol] + Phosphate [cytosol] + Cu2+ [periplasm]
   Genes: WP_066565249.1

27. Copper transport in via permease (no H+) (CU2tpp)
   Cu2+ [periplasm] -> Cu2+ [cytosol]
   Genes: WP_066565565.1

28. Potassium transport in via proton symport (periplasm) (Kt2pp)
   H+ [periplasm] + Potassium [periplasm] -> H+ [cytosol] + Potassium [cytosol]
   Genes: WP_066564884.1 or WP_066564931.1

29. Potassium transport out via proton antiport (periplasm) (Kt3pp)
   Potassium [cytosol] + H+ [periplasm] -> H+ [cytosol] + Potassium [periplasm]
   Genes: WP_066564931.1 or WP_066565170.1

30. Nitrite transport in via proton symport, reversible (periplasm) (NO2t2rpp)
   H+ [periplasm] + Nitrite [periplasm] <-> H+ [cytosol] + Nitrite [cytosol]
   Genes: WP_066565260.1

31. Nitrate transport in via nitrite antiport (periplasm) (NO3t7pp)
   Nitrite [cytosol] + Nitrate [periplasm] -> Nitrate [cytosol] + Nitrite [periplasm]
   Genes: WP_066565260.1

32. Zinc (Zn+2) ABC transporter, efflux (periplasm) (ZN2abcpp), EC 3.6.3.5
   ATP [cytosol] + H2O [cytosol] + Zinc [cytosol] -> ADP [cytosol] + H+ [cytosol] + Phosphate [cytosol] + Zinc [periplasm]
   Genes: WP_066565249.1

33. Zinc transport in via permease (no H+) (ZN2tpp)
   Zinc [periplasm] -> Zinc [cytosol]
   Genes: WP_066565565.1

Genes: WP_066565179.1, WP_066565170.1, WP_066565249.1, WP_066565565.1, WP_074025635.1, WP_066564889.1, WP_066565768.1, WP_066567266.1, WP_066567840.1, WP_066569536.1, WP_066564884.1, WP_066564931.1, WP_066563709.1, WP_066565566.1, WP_066565260.1